1,6-anhydro-N-acetylmuramate degradation in Hansschlegelia beijingensis

Class: Amino-sugar metabolism. Proteins placed by automatic annotation (unreviewed entries).

Member: anhydro-N-acetylmuramic acid kinase (EC 2.7.1.170). Genes: anmK (GGR24_000962, A0A7W6D540)
  1,6-anhydro-N-acetyl-beta-muramate + ATP + H2O = N-acetyl-D-muramate 6-phosphate + ADP + H(+) [RHEA:24952]
